EMBL GEMs Streptomyces olivaceus NRRL B 3009: Nucleotide Metabolism
Organism: Streptomyces olivaceus NRRL B 3009
3 reactions and 3 genes.
The model file names no subsystems; reactions are grouped by the subsystem or pathway that their identifiers have in BiGG, VMH, KEGG or MetaCyc, so a group may be only a fragment of its pathway.

- AMP + Inorganic triphosphate ⇌ ADP + Diphosphate in the cytosol. Adenylate kinase (Inorganic triphosphate) (EC 2.7.4.3), encoded by FYC74_RS15130 [WP_031041528_1].
- ATP + Ammonium + UTP → ADP + CTP + 2 H+ + Phosphate in the cytosol. CTP synthase  NH3 (EC 6.3.4.2), encoded by WP_031040746.1.
- H+ + H2O + 5-Methylcytosine ⇌ Ammonium + Thymine in the cytosol. 5-Methylcytosine aminohydrolase (EC 3.5.4.1), encoded by WP_051159554.1.